Pentose phosphate pathway in Achromobacter anxifer

Class: Carbohydrate degradation. Proteins placed by automatic annotation (unreviewed entries).

Sub-pathway: D-ribose 5-phosphate from D-ribulose 5-phosphate (non-oxidative stage)
Step 1 of 1: ribose-5-phosphate isomerase (EC 5.3.1.6). Genes: rpiA (LMG26858_03825, A0A6S7E2B5)
  aldehydo-D-ribose 5-phosphate = D-ribulose 5-phosphate [RHEA:14657]

Sub-pathway: D-glyceraldehyde 3-phosphate and beta-D-fructose 6-phosphate from D-ribose 5-phosphate and D-xylulose 5-phosphate (non-oxidative stage)
Step 2 of 3: transaldolase (EC 2.2.1.2). Genes: tal (LMG26858_01247, A0A6S7DCC5)
  D-sedoheptulose 7-phosphate + D-glyceraldehyde 3-phosphate = D-erythrose 4-phosphate + beta-D-fructose 6-phosphate [RHEA:17053]
